Organism: Puccinia striiformis. Proteins placed by automatic annotation (unreviewed entries).

Member: acyl-CoA oxidase (EC 1.3.3.6). Genes: PSTT_15012 (A0A2S4UJP1), PSTT_10721 (A0A2S4V383), PSHT_06891 (A0A2S4W2F0)
  a 2,3-saturated acyl-CoA + O2 = a (2E)-enoyl-CoA + H2O2 [RHEA:38959]

Pathway: peroxisomal fatty acid beta-oxidation (lipid metabolism) in Puccinia striiformis.
